Putative Transporters in Mycobacterium sinense E1572
Subsystem of EMBL GEMs Mycobacterium sinense E1572, a genome-scale metabolic model of Mycobacterium sinense E1572. It holds 3 reactions.
The model file names no subsystems; reactions are grouped by the subsystem or pathway that their identifiers have in BiGG, VMH, KEGG or MetaCyc, so a group may be only a fragment of its pathway.

1. D-galactarte transport via proton symport, reversible (GALCTt2r)
   D-Galactarate [extracellular space] + H+ [extracellular space] <-> D-Galactarate [cytosol] + H+ [cytosol]

2. 3-hydroxycinnamic acid transport via proton symport, reversible (HCINNMt2r)
   3-hydroxycinnamic acid [extracellular space] + H+ [extracellular space] <-> 3-hydroxycinnamic acid [cytosol] + H+ [cytosol]

3. 3-(3-hydroxyphenyl)propionate transport via proton symport, reversible (HPPPNt2r)
   3-(3-hydroxy-phenyl)propionate [extracellular space] + H+ [extracellular space] <-> 3-(3-hydroxy-phenyl)propionate [cytosol] + H+ [cytosol]